# Base excision repair - Fulvitalea axinellae
KEGG pathway fax03410
Organism: Fulvitalea axinellae (Prokaryotes > Bacteria > Bacteroidota > Fulvitalea)
Projected from a reference pathway through KEGG orthologs, so not all of it need apply to this organism.
Class: Genetic Information Processing > Replication and repair

Genes:
FUAX_35200: exodeoxyribonuclease [K01142; EC 3.1.11.2]
tag (FUAX_40340): DNA-3-methyladenine glycosylase I [K01246; EC 3.2.2.20]
ligA (FUAX_25190): DNA ligase [K01972; EC 6.5.1.2]
polA (FUAX_37270): DNA polymerase I [K02335; EC 2.7.7.7]
mutY (FUAX_01800): A/G-specific adenine glycosylase [K03575; EC 3.2.2.31]
ung2 (FUAX_40270): uracil-DNA glycosylase 2 [K03648; EC 3.2.2.27]
nth (FUAX_38170): endonuclease III [K10773; EC 3.2.2.-, 4.2.99.18]
